Serine biosynthesis in Aquicella siphonis SGT-108

Genome GCF_902459485.1 (Gammaproteobacteria); 4 of 4 orthologous groups present.

- SerA, Phosphoglycerate dehydrogenase (COG0111; EC 1.1.1.95): AQULUS_RS04465 (WP_172622729.1, 318 aa), AQULUS_RS04665 (WP_148338937.1, 402 aa), AQULUS_RS09795 (WP_148339969.1, 370 aa)
  (2R)-3-phosphoglycerate + NAD(+) = 3-phosphooxypyruvate + NADH + H(+)
- SerC, Phosphoserine aminotransferase (COG1932; EC 2.6.1.52): AQULUS_RS06885 (WP_148339346.1, 362 aa)
  (1) O-phospho-L-serine + 2-oxoglutarate = 3-phosphooxypyruvate + L-glutamate. (2) 4-(phosphooxy)-L-threonine + 2-oxoglutarate = (R)-3-hydroxy-2-oxo-4-phosphooxybutanoate + L-glutamate
- SerB, Phosphoserine phosphatase (COG0560; EC 3.1.3.3): AQULUS_RS04660 (WP_148338936.1, 252 aa)
  (1) O-phospho-L-serine + H2O = L-serine + phosphate. (2) O-phospho-D-serine + H2O = D-serine + phosphate
- GlyA, Glycine/serine hydroxymethyltransferase (COG0112; EC 2.1.2.1): AQULUS_RS09180 (WP_148339860.1, 422 aa)
  (6R)-5,10-methylene-5,6,7,8-tetrahydrofolate + glycine + H2O = (6S)-5,6,7,8-tetrahydrofolate + L-serine
